Ergothioneine biosynthesis in Micromonospora arida

Class: Amino-acid biosynthesis. Proteins placed by automatic annotation (unreviewed entries).

Member: L-histidine N(alpha)-methyltransferase (EC 2.1.1.44). Genes: egtD (DLJ58_06980, A0A3N9XGA2)
  L-histidine + 3 S-adenosyl-L-methionine = hercynine + 3 S-adenosyl-L-homocysteine + 3 H(+) [RHEA:38471]
Member: gamma-glutamyl hercynylcysteine S-oxide synthase (EC 1.14.99.50). Genes: egtB (DLJ58_06990, A0A3N9XFP7)
  gamma-L-glutamyl-L-cysteine + hercynine + O2 = gamma-L-glutamyl-hercynylcysteine S-oxide + H2O [RHEA:42672]
Member: gamma-glutamyl hercynylcysteine S-oxide hydrolase (EC 3.5.1.118). Genes: egtC (DLJ58_06985, A0A3N9XG02)
  gamma-L-glutamyl-hercynylcysteine S-oxide + H2O = S-(hercyn-2-yl)-L-cysteine S-oxide + L-glutamate [RHEA:42684]
